Pavir.5KG667800 targets
Panicum virgatum, PlantRegMap

Method: promoter motif matches that lie in conserved elements or pass the FunTFBS conservation filter

Targets with a functional binding site (FunTFBS) (16):
Pavir.2KG561000, Pavir.5KG210800, Pavir.7KG199600, Pavir.2KG565400, Pavir.7NG114400, Pavir.5KG365800, Pavir.6KG214400, Pavir.1NG023800, Pavir.5KG365900, Pavir.5KG611900, Pavir.2NG590700, Pavir.J539900, Pavir.1KG462600, Pavir.1NG534500, Pavir.9NG479500, Pavir.5NG427800

Targets with a motif in a conserved element (69):
Pavir.6NG241300, Pavir.9NG745000, Pavir.9NG553700, Pavir.5KG472600, Pavir.J231200, Pavir.2KG052100, Pavir.7KG322600, Pavir.9KG223900, Pavir.9NG636100, Pavir.4NG093400, Pavir.9KG633100, Pavir.5KG516900, Pavir.8KG049000, Pavir.8KG379600, Pavir.5NG385700, Pavir.2NG348500, Pavir.4KG305800, Pavir.1KG375500, Pavir.5KG229000, Pavir.7NG149300, Pavir.7NG435000, Pavir.9NG644700, Pavir.5NG525000, Pavir.5NG285100, Pavir.9KG582000,
Pavir.1KG431200, Pavir.2KG360600, Pavir.4KG269000, Pavir.8KG379700, Pavir.J158100, Pavir.9KG453400, Pavir.4KG268900, Pavir.6KG297200, Pavir.5NG523500, Pavir.1NG479200, Pavir.9NG636200, Pavir.8NG231500, Pavir.5KG056800, Pavir.8KG056400, Pavir.1NG274600, Pavir.9NG625800, Pavir.3NG150700, Pavir.5NG521800, Pavir.4NG055500, Pavir.7KG383200, Pavir.6KG114300, Pavir.5NG452800, Pavir.5NG478500, Pavir.2NG347700, Pavir.3NG029300,
Pavir.7KG298200, Pavir.4NG040000, Pavir.8KG217800, Pavir.7KG353200, Pavir.1KG497400, Pavir.3KG188100, Pavir.5KG097700, Pavir.5KG449200, Pavir.5KG141100, Pavir.2NG087500, Pavir.2KG261400, Pavir.1NG479300, Pavir.5KG522300, Pavir.2KG191800, Pavir.1NG534400, Pavir.6KG052300, Pavir.2NG158100, Pavir.8KG287800, Pavir.2NG158200
